L-lysine biosynthesis via DAP pathway in Mycolicibacterium hodleri

Class: Amino-acid biosynthesis. Proteins placed by automatic annotation (unreviewed entries).

Sub-pathway: (S)-tetrahydrodipicolinate from L-aspartate
Step 1 of 4: aspartate kinase (EC 2.7.2.4). Genes: EAH80_27015 (A0A502DYH2), D8S82_28260 (A0A544VTC9)
  L-aspartate + ATP = 4-phospho-L-aspartate + ADP [RHEA:23776]
Step 2 of 4: aspartate-semialdehyde dehydrogenase (EC 1.2.1.11). Genes: asd (EAH80_27020, A0A502DVU9), asd (D8S82_28255, A0A544VTD4)
  L-aspartate 4-semialdehyde + phosphate + NADP(+) = 4-phospho-L-aspartate + NADPH + H(+) [RHEA:24284]
Step 3 of 4: 4-hydroxy-tetrahydrodipicolinate synthase (EC 4.3.3.7). Genes: dapA (EAH80_03800, A0A502EKI3), dapA (D8S82_16100, A0A544W038)
  L-aspartate 4-semialdehyde + pyruvate = (2S,4S)-4-hydroxy-2,3,4,5-tetrahydrodipicolinate + H2O + H(+) [RHEA:34171]
Step 4 of 4: 4-hydroxy-tetrahydrodipicolinate reductase (EC 1.17.1.8). Genes: dapB (EAH80_03720, A0A502EGY6), dapB (D8S82_16170, A0A544W058)
  (S)-2,3,4,5-tetrahydrodipicolinate + NAD(+) + H2O = (2S,4S)-4-hydroxy-2,3,4,5-tetrahydrodipicolinate + NADH + H(+) [RHEA:35323]
  (S)-2,3,4,5-tetrahydrodipicolinate + NADP(+) + H2O = (2S,4S)-4-hydroxy-2,3,4,5-tetrahydrodipicolinate + NADPH + H(+) [RHEA:35331]

Sub-pathway: LL-2,6-diaminopimelate from (S)-tetrahydrodipicolinate (succinylase route)
Step 1 of 3: 2,3,4,5-tetrahydropyridine-2,6-dicarboxylate N-succinyltransferase (EC 2.3.1.117). Genes: dapD (EAH80_08295, A0A502EG86), dapD (D8S82_13345, A0A544W1H3)
  (S)-2,3,4,5-tetrahydrodipicolinate + succinyl-CoA + H2O = (S)-2-succinylamino-6-oxoheptanedioate + CoA [RHEA:17325]

Sub-pathway: DL-2,6-diaminopimelate from LL-2,6-diaminopimelate
Step 1 of 1: diaminopimelate epimerase (EC 5.1.1.7). Genes: dapF (EAH80_03930, A0A502EHS6), dapF (D8S82_15960, A0A544W024)
  (2S,6S)-2,6-diaminopimelate = meso-2,6-diaminopimelate [RHEA:15393]

Sub-pathway: L-lysine from DL-2,6-diaminopimelate
Step 1 of 1: diaminopimelate decarboxylase (EC 4.1.1.20). Genes: lysA (EAH80_29415, A0A502DL57), lysA (EAH80_02455, A0A502EIF5), lysA (D8S82_29895, A0A544VSA6), lysA (D8S82_24975, A0A544VV88), lysA (D8S82_18495, A0A544VYY9), lysA (D8S82_14400, A0A544W139)
  meso-2,6-diaminopimelate + H(+) = L-lysine + CO2 [RHEA:15101]
